# Cysteine and methionine metabolism - Planococcus shenhongbingii
KEGG pathway pshe00270
Organism: Planococcus shenhongbingii (Prokaryotes > Bacteria > Bacilli > Planococcus)
Derived from the reference map by orthology, which does not show that the pathway is active here.
Only part of this genome's gene assignments is listed here.
Class: Metabolism > Amino acid metabolism

Cysteine and methionine are sulfur-containing amino acids. Cysteine is synthesized from serine through different pathways in different organism groups. In bacteria and plants, cysteine is converted from serine (via acetylserine) by transfer of hydrogen sulfide. In animals, methionine-derived homocysteine is used as sulfur source and its condensation product with serine (cystathionine) is converted to cysteine. Cysteine is metabolized to pyruvate in multiple routes. Methionine is an essential amino acid, which animals cannot synthesize. In bacteria and plants, methionine is synthesized from aspartate. S-Adenosylmethionine (SAM), synthesized from methionine and ATP, is a methyl group donor in many important transfer reactions including DNA methylation for regulation of gene expression. SAM may also be used to regenerate methionine in the methionine salvage pathway.

Methionine salvage pathway (module M00034, complete in this genome):
1. L-Methionine => S-Adenosyl-L-methionine. Orthophosphate + Diphosphate + S-Adenosyl-L-methionine <=> ATP + L-Methionine + H2O (R00177, EC 2.5.1.6). Catalysed by S-adenosylmethionine synthetase: metK (QWY16_06740).
2. S-Adenosyl-L-methionine => S-Adenosylmethioninamine. S-Adenosyl-L-methionine + H+ <=> S-Adenosylmethioninamine + CO2 (R00178, EC 4.1.1.50). Catalysed by S-adenosylmethionine decarboxylase: speD (QWY16_07315).
3. S-Adenosylmethioninamine => 5'-Methylthioadenosine. S-Adenosylmethioninamine + Putrescine <=> 5'-Methylthioadenosine + Spermidine (R01920, EC 2.5.1.16). Catalysed by spermidine synthase: speE (QWY16_15670), QWY16_18845.
4. 5'-Methylthioadenosine => 5-Methylthio-D-ribose. 5'-Methylthioadenosine + H2O <=> Adenine + 5-Methylthio-D-ribose (R01401, EC 3.2.2.9). Catalysed by adenosylhomocysteine nucleosidase: QWY16_04575, mtnN (QWY16_08110).
5. 5-Methylthio-D-ribose => S-Methyl-5-thio-D-ribose 1-phosphate. ATP + 5-Methylthio-D-ribose <=> ADP + S-Methyl-5-thio-D-ribose 1-phosphate (R04143, EC 2.7.1.100). Catalysed by 5-methylthioribose kinase: mtnK (QWY16_18675).
* Alternative to steps 4-5: 5'-Methylthioadenosine => S-Methyl-5-thio-D-ribose 1-phosphate. 5'-Methylthioadenosine + Orthophosphate <=> Adenine + S-Methyl-5-thio-D-ribose 1-phosphate (R01402, EC 2.4.2.28). Catalysed by purine-nucleoside/S-methyl-5'-thioadenosine phosphorylase / adenosine deaminase: pgeF (QWY16_18820).
6. S-Methyl-5-thio-D-ribose 1-phosphate <=> S-Methyl-5-thio-D-ribulose 1-phosphate (R04420, EC 5.3.1.23). Catalysed by methylthioribose-1-phosphate isomerase: mtnA (QWY16_18670).
7. S-Methyl-5-thio-D-ribulose 1-phosphate => 2,3-Diketo-5-methylthiopentyl-1-phosphate. S-Methyl-5-thio-D-ribulose 1-phosphate <=> 2,3-Diketo-5-methylthiopentyl-1-phosphate + H2O (R07392, EC 4.2.1.109). Catalysed by methylthioribulose-1-phosphate dehydratase: QWY16_18690.
8. 2,3-Diketo-5-methylthiopentyl-1-phosphate <=> 2-Hydroxy-3-keto-5-methylthiopentenyl-1-phosphate (R07393, EC 5.3.2.5). Catalysed by 2,3-diketo-5-methylthiopentyl-1-phosphate enolase: mtnW (QWY16_18680).
9. 2-Hydroxy-3-keto-5-methylthiopentenyl-1-phosphate => 1,2-Dihydroxy-5-(methylthio)pent-1-en-3-one. 2-Hydroxy-3-keto-5-methylthiopentenyl-1-phosphate + H2O <=> 1,2-Dihydroxy-5-(methylthio)pent-1-en-3-one + Orthophosphate (R07394, EC 3.1.3.87). Catalysed by 2-hydroxy-3-keto-5-methylthiopentenyl-1-phosphate phosphatase: QWY16_18685.
10. 1,2-Dihydroxy-5-(methylthio)pent-1-en-3-one => 4-Methylthio-2-oxobutanoic acid. 1,2-Dihydroxy-5-(methylthio)pent-1-en-3-one + Oxygen <=> 4-Methylthio-2-oxobutanoic acid + Formate (R07364, EC 1.13.11.54). Catalysed by 1,2-dihydroxy-3-keto-5-methylthiopentene dioxygenase: QWY16_18695.
11. 4-Methylthio-2-oxobutanoic acid <=> L-Methionine. L-Glutamine + 4-Methylthio-2-oxobutanoic acid <=> 2-Oxoglutaramate + L-Methionine (R12507, EC 2.6.1.117). Catalysed by L-glutamine---4-(methylsulfanyl)-2-oxobutanoate aminotransferase: QWY16_16850.

Methionine biosynthesis, aspartate => homoserine => methionine (module M00017, complete in this genome):
1. L-Aspartate => 4-Phospho-L-aspartate. ATP + L-Aspartate <=> ADP + 4-Phospho-L-aspartate (R00480, EC 2.7.2.4). Catalysed by aspartate kinase: QWY16_07485, QWY16_14165.
2. 4-Phospho-L-aspartate => L-Aspartate 4-semialdehyde. L-Aspartate 4-semialdehyde + Orthophosphate + NADP+ <=> 4-Phospho-L-aspartate + NADPH + H+ (R02291, EC 1.2.1.11). Catalysed by aspartate-semialdehyde dehydrogenase: QWY16_12645.
3. L-Aspartate 4-semialdehyde <=> L-Homoserine. L-Homoserine + NAD+ <=> L-Aspartate 4-semialdehyde + NADH + H+ (R01773, EC 1.1.1.3). Catalysed by homoserine dehydrogenase: QWY16_14160. Alternatively: L-Homoserine + NADP+ <=> L-Aspartate 4-semialdehyde + NADPH + H+ (R01775, EC 1.1.1.3). Catalysed by homoserine dehydrogenase: QWY16_14160.
4. L-Homoserine <=> O-Succinyl-L-homoserine. Succinyl-CoA + L-Homoserine <=> CoA + O-Succinyl-L-homoserine (R01777, EC 2.3.1.46). Catalysed by homoserine O-acetyltransferase/O-succinyltransferase: QWY16_16095.
5. O-Succinyl-L-homoserine => L-Cystathionine. O-Succinyl-L-homoserine + L-Cysteine <=> L-Cystathionine + Succinate (R03260, EC 2.5.1.48). Catalysed by cystathionine gamma-synthase: QWY16_13950, QWY16_14270.
6. From the product of step 3: L-Homoserine => O-Phospho-L-homoserine. ATP + L-Homoserine <=> ADP + O-Phospho-L-homoserine (R01771, EC 2.7.1.39). Catalysed by homoserine kinase: thrB (QWY16_14150).
7. O-Phospho-L-homoserine => L-Cystathionine. Reaction R13363.
8. L-Cystathionine => L-Homocysteine. L-Cystathionine + H2O <=> L-Homocysteine + Ammonia + Pyruvate (R01286, EC 4.4.1.13). Catalysed by cysteine-S-conjugate beta-lyase: metC (QWY16_14275); cysteine-S-conjugate beta-lyase: QWY16_14740.
9. L-Homocysteine => L-Methionine. 5-Methyltetrahydrofolate + L-Homocysteine <=> Tetrahydrofolate + L-Methionine (R00946, EC 2.1.1.13). Catalysed by 5-methyltetrahydrofolate--homocysteine methyltransferase: metH (QWY16_03060); methionine synthase / methylenetetrahydrofolate reductase (NADH): QWY16_03055.

Cysteine biosynthesis, serine => cysteine (module M00021, complete in this genome):
1. L-Serine <=> O-Acetyl-L-serine. L-Serine + Acetyl-CoA <=> O-Acetyl-L-serine + CoA (R00586, EC 2.3.1.30). Catalysed by serine O-acetyltransferase: cysE (QWY16_00520).
2. O-Acetyl-L-serine + Hydrogen sulfide => L-Cysteine. O-Acetyl-L-serine + Hydrogen sulfide <=> L-Cysteine + Acetate (R00897, EC 2.5.1.47). Catalysed by cysteine synthase: cysK (QWY16_00360).

Cysteine biosynthesis, methionine => cysteine (module M00609, partly present):
1. L-Methionine => S-Adenosyl-L-methionine. Reaction R00177 (metK), as in step 1 of module M00034.
2. S-Adenosyl-L-methionine => S-Adenosyl-L-homocysteine. Reaction R10404.
3. S-Adenosyl-L-homocysteine => S-Ribosyl-L-homocysteine. S-Adenosyl-L-homocysteine + H2O <=> S-Ribosyl-L-homocysteine + Adenine (R00194, EC 3.2.2.9). Catalysed by adenosylhomocysteine nucleosidase: QWY16_04575, mtnN.
4. S-Ribosyl-L-homocysteine => L-Homocysteine. S-Ribosyl-L-homocysteine <=> (S)-4,5-Dihydroxypentane-2,3-dione + L-Homocysteine (R01291, EC 4.4.1.21). Catalysed by S-ribosylhomocysteine lyase: QWY16_15800.
5. L-Homocysteine => L-Cystathionine. O-Acetyl-L-serine + L-Homocysteine <=> L-Cystathionine + Acetate (R10305, EC 2.5.1.134). Catalysed by cystathionine beta-synthase (O-acetyl-L-serine): QWY16_15795.
6. L-Cystathionine <=> L-Cysteine. L-Cystathionine + H2O <=> L-Cysteine + Ammonia + 2-Oxobutanoate (R01001, EC 4.4.1.1). Catalysed by cystathionine gamma-lyase / homocysteine desulfhydrase: QWY16_15790.

Further reactions:
* L-Methionine => Methanethiol. L-Methionine + H2O <=> Methanethiol + Ammonia + 2-Oxobutanoate (R00654, EC 4.4.1.11). Catalysed by methionine-gamma-lyase: megL (QWY16_06995).
* Methanethiol => L-Methionine. O-Acetyl-L-homoserine + Methanethiol <=> L-Methionine + Acetate (R00651, EC 2.5.1.49). Catalysed by O-acetylhomoserine (thiol)-lyase: QWY16_16100.
* 1,2-Dihydroxy-5-(methylthio)pent-1-en-3-one => 3-(Methylthio)propanoate. 1,2-Dihydroxy-5-(methylthio)pent-1-en-3-one + Oxygen <=> 3-(Methylthio)propanoate + Formate + CO (R07363, EC 1.13.11.53). Catalysed by 1,2-dihydroxy-3-keto-5-methylthiopentene dioxygenase: QWY16_18695.
* L-Homocysteine => L-Methionine. S-Methyl-L-methionine + L-Homocysteine <=> 2 L-Methionine (R11063, EC 2.1.1.10). Catalysed by homocysteine S-methyltransferase: mmuM (QWY16_19105).
* L-Homoserine => O-Acetyl-L-homoserine. Acetyl-CoA + L-Homoserine <=> CoA + O-Acetyl-L-homoserine (R01776, EC 2.3.1.31). Catalysed by homoserine O-acetyltransferase/O-succinyltransferase: QWY16_16095.
* O-Acetyl-L-homoserine => L-Homocysteine. O-Acetyl-L-homoserine + Hydrogen sulfide <=> L-Homocysteine + Acetate (R01287, EC 2.5.1.49). Catalysed by O-acetylhomoserine (thiol)-lyase: QWY16_16100.
* O-Acetyl-L-homoserine => L-Homocysteine. O-Acetyl-L-homoserine + Thiosulfate + Thioredoxin + H+ <=> L-Homocysteine + Sulfite + Thioredoxin disulfide + Acetate (R02026). Catalysed by cystathionine gamma-synthase: QWY16_13950, QWY16_14270; O-acetylhomoserine (thiol)-lyase: QWY16_16100.
* O-Acetyl-L-homoserine => L-Cystathionine. O-Acetyl-L-homoserine + L-Cysteine <=> L-Cystathionine + Acetate (R03217, EC 2.5.1.48). Catalysed by cystathionine gamma-synthase: QWY16_13950, QWY16_14270.
* O-Succinyl-L-homoserine => 2-Oxobutanoate. O-Succinyl-L-homoserine + H2O <=> 2-Oxobutanoate + Succinate + Ammonia (R00999, EC 2.5.1.48). Catalysed by cystathionine gamma-synthase: QWY16_13950, QWY16_14270.
* 2-Oxobutanoate <=> (S)-2-Aminobutanoate. (S)-2-Aminobutanoate + 2-Oxoglutarate <=> 2-Oxobutanoate + L-Glutamate (R10991, EC 2.6.1.42). Catalysed by branched-chain amino acid aminotransferase: ilvE (QWY16_00625), QWY16_18735.
* O-Succinyl-L-homoserine => L-Homocysteine. O-Succinyl-L-homoserine + Hydrogen sulfide <=> L-Homocysteine + Succinate (R01288, EC 2.5.1.48). Catalysed by cystathionine gamma-synthase: QWY16_13950, QWY16_14270.
* L-Cysteine <=> Pyruvate. L-Cysteine + H2O <=> Hydrogen sulfide + Pyruvate + Ammonia (R00782, EC 4.4.1.1, 4.4.1.13). Catalysed by cysteine-S-conjugate beta-lyase: metC; cysteine-S-conjugate beta-lyase: QWY16_14740; cystathionine gamma-lyase / homocysteine desulfhydrase: QWY16_15790.
* 3-Sulfino-L-alanine => 3-Sulfinylpyruvate. 3-Sulfino-L-alanine + 2-Oxoglutarate <=> 3-Sulfinylpyruvate + L-Glutamate (R02619, EC 2.6.1.1). Catalysed by aspartate aminotransferase: QWY16_11915.
* Mercaptopyruvate => Pyruvate. Mercaptopyruvate + Thioredoxin <=> Hydrogen sulfide + Pyruvate + Thioredoxin disulfide (R03105, EC 2.8.1.2). Catalysed by thiosulfate/3-mercaptopyruvate sulfurtransferase: QWY16_11830.
* L-Cysteine <=> Mercaptopyruvate. L-Cysteine + 2-Oxoglutarate <=> Mercaptopyruvate + Glutamate (R00896, EC 2.6.1.1). Catalysed by aspartate aminotransferase: QWY16_11915.
* L-Cysteate <=> 3-Sulfopyruvate. L-Cysteate + 2-Oxoglutarate <=> 3-Sulfopyruvate + L-Glutamate (R02433, EC 2.6.1.1). Catalysed by aspartate aminotransferase: QWY16_11915.
* L-Cysteine <=> D-Cysteine (R00903, EC 5.1.1.10). Catalysed by amino-acid racemase: QWY16_16305.
* D-Cysteine => Pyruvate. D-Cysteine + H2O <=> Hydrogen sulfide + Ammonia + Pyruvate (R01874, EC 4.4.1.15). Catalysed by D-cysteine desulfhydrase: QWY16_12355.
* L-Cystine => Thiocysteine. L-Cystine + H2O <=> Pyruvate + Ammonia + Thiocysteine (R02408, EC 4.4.1.1, 4.4.1.13). Catalysed by cysteine-S-conjugate beta-lyase: metC; cysteine-S-conjugate beta-lyase: QWY16_14740; cystathionine gamma-lyase / homocysteine desulfhydrase: QWY16_15790.
* L-Serine => Dehydroalanine. L-Serine <=> Dehydroalanine + H2O (R00590, EC 4.3.1.17). Catalysed by L-serine dehydratase: sdaAA (QWY16_12900), sdaAB (QWY16_12905).
* 3-Phosphonooxypyruvate <=> 3-Phospho-D-glycerate. 3-Phospho-D-glycerate + NAD+ <=> 3-Phosphonooxypyruvate + NADH + H+ (R01513, EC 1.1.1.95). Catalysed by D-3-phosphoglycerate dehydrogenase / 2-oxoglutarate reductase: serA (QWY16_16445).
* O-Phospho-L-serine => L-Cysteine. O-Phospho-L-serine + Hydrogen sulfide <=> L-Cysteine + Orthophosphate (R07274, EC 2.5.1.47). Catalysed by cysteine synthase: cysK.
* L-Methionine S-oxide => L-Methionine. L-Methionine + Thioredoxin disulfide + H2O <=> L-Methionine S-oxide + Thioredoxin (R02025, EC 1.8.4.14). Catalysed by L-methionine (R)-S-oxide reductase: QWY16_07000.
* (2R)-3-Sulfolactate <=> 3-Sulfopyruvate. (2R)-3-Sulfolactate + NAD+ <=> 3-Sulfopyruvate + NADH + H+ (R07136, EC 1.1.1.37). Catalysed by malate dehydrogenase: mdh (QWY16_07270).

Modules complete in this genome:
* Cysteine biosynthesis, serine => cysteine (M00021)
* Methionine salvage pathway (M00034)
* Methionine biosynthesis, aspartate => homoserine => methionine (M00017)
